Pathway: Mismatch repair - Acinetobacter larvae
KEGG pathway ala03430
Organism: Acinetobacter larvae (Prokaryotes > Bacteria > other Gammaproteobacteria > Acinetobacter)
Projected from a reference pathway through KEGG orthologs, so not all of it need apply to this organism.
Class: Genetic Information Processing > Replication and repair

Genes:
BFG52_09680: DNA mismatch repair protein MutS [K03555]
BFG52_09150: DNA mismatch repair protein MutL [K03572]
BFG52_14300: ATP-dependent DNA helicase PcrA [K03657; EC 5.6.2.4]
BFG52_03970: exodeoxyribonuclease VII large subunit [K03601; EC 3.1.11.6]
BFG52_03965: exodeoxyribonuclease VII [K03602; EC 3.1.11.6]
BFG52_04295: DNA polymerase III subunit epsilon [K10857; EC 3.1.11.-]
BFG52_07335: DNA polymerase III subunit epsilon [K10857; EC 3.1.11.-]
BFG52_15680: single-stranded-DNA-specific exonuclease RecJ [K07462; EC 3.1.-.-]
BFG52_14775: recombinase RecB [K03111]
BFG52_08895: DNA polymerase III subunit alpha [K02337; EC 2.7.7.7]
BFG52_00010: DNA polymerase III subunit beta [K02338; EC 2.7.7.7]
BFG52_06330: hypothetical protein [K02343; EC 2.7.7.7]
BFG52_13215: DNA polymerase III subunit delta [K02340; EC 2.7.7.7]
BFG52_06090: DNA polymerase III subunit delta' [K02341; EC 2.7.7.7]
BFG52_11340: DNA polymerase III subunit epsilon [K14159; EC 3.1.26.4, 2.7.7.7]
BFG52_15560: DNA polymerase III subunit chi [K02339; EC 2.7.7.7]
ligA (BFG52_03050): DNA ligase (NAD(+)) LigA [K01972; EC 6.5.1.2]
